Organism: Drosophila melanogaster

Inferred computationally, by protein orthology, from the curated human pathway; names of forms and residue numbers follow that pathway's proteins.

Steps in order, forming a cycle whose starting point here is arbitrary:

Step 1: PDH E1 decarboxylates PYR, transferring acetyl to DLAT
Equation: PYR + H+ + Lipo-K259-DLAT (muc) → AcetyllipoH2-K132,K259-DLAT (muc) + CO2
Takes place in: mitochondrial matrix
Catalyst: PDH complex, pyruvate dehydrogenase (acetyl-transferring) activity (active unit: PDH E1) (EC 1.2.4.1)
Negative regulators: p-lipo-PDH
Where:
  PYR = pyruvate
  Lipo-K259-DLAT (muc): with N6-lipoyl-L-lysine at 259
  AcetyllipoH2-K132,K259-DLAT (muc): with N6-lipoyl-L-lysine at 132, N6-lipoyl-L-lysine at 259
  PDH complex = complex of 6 DLD dimer:2xFAD, 22 PDH E1, 12 Ghost homologue of PDHX, 20 lipo-K132,K259-DLAT trimer
  DLD dimer:2xFAD = complex of 2 DLD (CG7430), 2 FAD
  PDH E1 = complex of 2 K+, 2 TDP, 2 Mg2+, 2 PDHB, 2 PDHA1,2
  TDP = thiamine(1+) diphosphate(3-)
  PDHA1,2 = any of PDHA1, Homologues of PDHA2
  Homologues of PDHA2 = any of Pdha1, PDHA2 (CG7024)
  lipo-K132,K259-DLAT trimer = complex of 3 Lipo-K259-DLAT (muc)
  p-lipo-PDH = complex of 21 PDH E1, 12 Ghost homologue of PDHX, 20 lipo-K132,K259-DLAT trimer, 6 aKADH E3 dimer, phosphorylated pyruvate dehydrogenase E1 complex
  aKADH E3 dimer = complex of 2 DLD:FAD
  DLD:FAD = complex of DLD (CG7430), FAD
  phosphorylated pyruvate dehydrogenase E1 complex = complex of 2 TDP, PDH E1
PMID: 12651851, 21908116
Follows, from another pathway: FAHD1 dimer hydrolyses OA to PYR; ME2 tetramer decarboxylates MAL to PYR; ME3 tetramer decarboxylates MAL to PYR; PDP1,2 dephosphorylate p-lipo-PDH
Leads to: step 2

Step 2: DLAT trimer transfers acetyl to CoA
Equation: CoA + AcetyllipoH2-K132,K259-DLAT (muc) → Ac-CoA + LipoH2-K259-DLAT (muc)
Takes place in: mitochondrial matrix
Catalyst: PDH complex, dihydrolipoyllysine-residue acetyltransferase activity (active unit: Lipo-K259-DLAT (muc)) (EC 2.3.1.12)
Negative regulators: DLAT (muc)
Where:
  CoA = coenzyme A(4-)
  Ac-CoA = acetyl-CoA(4-)
  LipoH2-K259-DLAT (muc): with N6-lipoyl-L-lysine at 259
PMID: 3174635, 16049940, 9045657
Follows, from another pathway: PDP1,2 dephosphorylate p-lipo-PDH
Leads to: step 3
Leads on, in another pathway, to: PDK isozymes phosphorylate PDHC subunit E1; PC carboxylates PYR to OA

Step 3: DLD dimer dehydrogenates dihydrolipoyl
Equation: LipoH2-K259-DLAT (muc) + NAD → NADH + H+ + Lipo-K259-DLAT (muc)
Takes place in: mitochondrial matrix
Catalyst: PDH complex, dihydrolipoyl dehydrogenase (NADH) activity (active unit: DLD dimer:2xFAD) (EC 1.8.1.4)
PMID: 26456061, 15946682, 37701333, 28579060
Follows, from another pathway: PDP1,2 dephosphorylate p-lipo-PDH
Leads to: step 1
Leads on, in another pathway, to: SIRT4 cleaves lipoyl from DLAT

Participating genes (5): CG7024, CG7430, Pdha, Pdhb, muc

Name of the pathway: PDH complex synthesizes acetyl-CoA from PYR
Reactome R-DME-9861559; GO: pyruvate decarboxylation to acetyl-CoA (GO:0006086)

Part of: Pyruvate metabolism

PMID: 15138885, 33092611, 20361979, 21908116, 15946682, 16049940, 10679936, 11752427, 14638692, 2188967